Lipopolysaccharide biosynthesis - Paracoccus homiensis
KEGG pathway phoi00540
Organism: Paracoccus homiensis (Prokaryotes > Bacteria > Alphaproteobacteria > Paracoccus)
Projected from a reference pathway through KEGG orthologs, so not all of it need apply to this organism.
Only part of this genome's gene assignments is listed here.
Class: Metabolism > Glycan biosynthesis and metabolism

## Reactions
  UDP-N-acetyl-alpha-D-glucosamine => UDP-3-O-(3-hydroxytetradecanoyl)-N-acetylglucosamine. (3R)-3-Hydroxytetradecanoyl-[acyl-carrier protein] + UDP-N-acetyl-alpha-D-glucosamine <=> Acyl-carrier protein + UDP-3-O-(3-hydroxytetradecanoyl)-N-acetylglucosamine (R04567, EC 2.3.1.129). Catalysed by UDP-N-acetylglucosamine acyltransferase: lpxA (ACLISE_08245).
  UDP-3-O-(3-hydroxytetradecanoyl)-N-acetylglucosamine => UDP-3-O-(3-hydroxytetradecanoyl)-D-glucosamine. UDP-3-O-(3-hydroxytetradecanoyl)-N-acetylglucosamine + H2O <=> UDP-3-O-(3-hydroxytetradecanoyl)-D-glucosamine + Acetate (R04587, EC 3.5.1.108). Catalysed by UDP-3-O-[3-hydroxymyristoyl] N-acetylglucosamine deacetylase: lpxC (ACLISE_04395).
  UDP-2,3-bis(3-hydroxytetradecanoyl)glucosamine + Lipid X => Lipid A disaccharide. UDP-2,3-bis(3-hydroxytetradecanoyl)glucosamine + Lipid X <=> UDP + Lipid A disaccharide (R04606, EC 2.4.1.182). Catalysed by lipid-A-disaccharide synthase: lpxB (ACLISE_08235).
  Lipid A disaccharide => 2,3,2'3'-Tetrakis(3-hydroxytetradecanoyl)-D-glucosaminyl-1,6-beta-D-glucosamine 1,4'-bisphosphate. ATP + Lipid A disaccharide <=> ADP + 2,3,2'3'-Tetrakis(3-hydroxytetradecanoyl)-D-glucosaminyl-1,6-beta-D-glucosamine 1,4'-bisphosphate (R04657, EC 2.7.1.130). Catalysed by tetraacyldisaccharide 4'-kinase: lpxK (ACLISE_03550).
